Pathway: Nucleotide excision repair - Microbacterium jiangjiandongii
KEGG pathway mji03420
Organism: Microbacterium jiangjiandongii (Prokaryotes > Bacteria > Actinomycetota > Microbacterium)
Genes are placed on KEGG's reference pathway by orthology. The organism may not use every step.
Only part of this genome's gene assignments is listed here.
Class: Genetic Information Processing > Replication and repair

Genes
  ligA (QNO14_07665): DNA ligase (NAD+) [K01972; EC 6.5.1.2]
  polA (QNO14_06060): DNA polymerase I [K02335; EC 2.7.7.7]
  QNO14_02675: 3'-5' exonuclease [K03657; EC 5.6.2.4]
  uvrA (QNO14_05530): excinuclease ABC subunit UvrA [K03701]
  uvrB (QNO14_05505): excinuclease ABC subunit B [K03702]
  uvrC (QNO14_05535): excinuclease ABC subunit C [K03703]
  mfd (QNO14_09295): transcription-repair coupling factor (superfamily II helicase) [K03723; EC 5.6.2.4]
